Pathway: Biosynthesis of various plant secondary metabolites - Ammodytes marinus (lesser sand-eel)
KEGG pathway ammm00999
Organism: Ammodytes marinus (lesser sand-eel)
Projected from a reference pathway through KEGG orthologs, so not all of it need apply to this organism.
Only part of this genome's gene assignments is listed here.
Class: Metabolism > Biosynthesis of other secondary metabolites

## Reactions
L-Methionine => S-Adenosyl-L-methionine. Orthophosphate + Diphosphate + S-Adenosyl-L-methionine <=> ATP + L-Methionine + H2O (R00177, EC 2.5.1.6). Catalysed by S-adenosylmethionine synthetase: mat1a (307257582), mat2ab (307257920), mat2aa (307264713), mat2al (307265506), LOC307267301 (307267301).
